A KEGG organism pathway
Organism: Lactobacillus kefiranofaciens subsp. kefiranofaciens (Prokaryotes > Bacteria > Bacilli > Lactobacillus)
Derived from the reference map by orthology, which does not show that the pathway is active here.

## Genes
ndh (WANG_0162): NADH dehydrogenase [K03885; EC 1.6.5.9]
cydA (WANG_0155): Cytochrome d ubiquinol oxidase, subunit I [K00425; EC 7.1.1.7]
WANG_0156: Cytochrome d ubiquinol oxidase, subunit II [K00426; EC 7.1.1.7]
WANG_0901: ATP synthase subunit alpha [K02111; EC 7.1.2.2, 7.2.2.1]
atpD (WANG_0899): F0F1 ATP synthase subunit beta [K02112; EC 7.1.2.2, 7.2.2.1]
atpG (WANG_0900): ATP synthase gamma chain [K02115]
WANG_0902: ATP synthase subunit delta [K02113]
atpC (WANG_0898): ATP synthase epsilon chain [K02114]
atpB (WANG_0905): ATP synthase subunit a [K02108]
WANG_0903: ATP synthase subunit b [K02109]
WANG_0904: F0F1 ATP synthase subunit C [K02110]
WANG_0460: Cation-transporting ATPase [K01535; EC 7.1.2.1]
ppaC (WANG_0545): possible manganese-dependent inorganic pyrophosphatase [K15986; EC 3.6.1.1]

This pathway is Oxidative phosphorylation - Lactobacillus kefiranofaciens subsp. kefiranofaciens.
KEGG pathway lke00190
Class: Metabolism > Energy metabolism

## Modules complete in this genome
F-type ATPase, prokaryotes and chloroplasts (M00157)
